Organism: Lonicera japonica
Source: MapMan bin assignment (PLAZA 5.0)

Genes assigned to this bin (3):
- Lj2A118G26
- Lj3A990T75
- Lj4C689T8

MapMan bin: Vesicle trafficking > post-Golgi trafficking > vesicle tethering > RAB-GTPase activities > C-class RAB GTPase
Identifier: 22.3.4.1.3
Parent bin: Vesicle trafficking > post-Golgi trafficking > vesicle tethering > RAB-GTPase activities
